Organism: Pseudopuniceibacterium antarcticum HQ09, genome GCF_014899185.1 (Alphaproteobacteria); 4 of 4 orthologous groups of one pathway present.

- ProB, Glutamate 5-kinase (COG0263; EC 2.7.2.11): F3W81_RS04760 (WP_193082505.1, 390 aa)
- ProA, Gamma-glutamyl phosphate reductase (COG0014; EC 1.2.1.41): F3W81_RS04755 (WP_193082504.1, 421 aa)
- ProC, Pyrroline-5-carboxylate reductase (COG0345; EC 1.5.1.2): F3W81_RS07895 (WP_193083062.1, 267 aa), F3W81_RS10760 (WP_193079170.1, 271 aa)
- OCDMu, Ornithine cyclodeaminase (COG2423; EC 4.3.1.12): F3W81_RS11150 (WP_193079238.1, 350 aa)

Pathway or system: Proline biosynthesis.
